Riboflavin/FAD biosynthesis in Propionimicrobium PCR01-08-3

Genome GCF_030286045.1 (Actinomycetota); 1 of 12 orthologous groups present.

- RibF1, FAD synthase (COG0196; EC 2.7.7.2): QQ658_RS08485 (WP_286024439.1, 304 aa)
Not found in this genome: ribA (COG0807), gch3 (COG2429), ArfB (COG1402), RibD1 (COG0117), RibD2 (COG1985), RibB (COG0108), RibE (COG0054), RibC (COG0307), RibCA (COG1731), RifK (COG1339), RibL (COG0615)
